Proteasomal Pup-dependent pathway in Streptomyces candidus

Class: Protein degradation. Proteins placed by automatic annotation (unreviewed entries).

Other members. Genes: prcB (HNQ79_002899, A0A7X0HF03), pafA (HNQ79_002895, A0A7X0HF07), prcA (HNQ79_002898, A0A7X0HF16), pup (HNQ79_002901, A0A7X0LPX7)
